Organism: Verticillium longisporum. Proteins placed by automatic annotation (unreviewed entries).

Sub-pathway: NAD(+) from nicotinamide D-ribonucleotide
Step 1 of 1: nicotinamide-nucleotide adenylyltransferase (EC 2.7.7.1). Genes: BN1708_000344 (A0A0G4KE41)
  beta-nicotinamide D-ribonucleotide + ATP + H(+) = diphosphate + NAD(+) [RHEA:21360]

Sub-pathway: quinolinate from L-kynurenine
Step 1 of 3: kynurenine 3-monooxygenase (EC 1.14.13.9). Genes: BNA4 (BN1708_014407, A0A0G4LW22)
  L-kynurenine + NADPH + O2 + H(+) = 3-hydroxy-L-kynurenine + NADP(+) + H2O [RHEA:20545]
Step 3 of 3: 3-hydroxyanthranilate 3,4-dioxygenase (EC 1.13.11.6). Genes: BNA1 (BN1708_006461, A0A0G4MKE8), BNA1 (BN1708_007589, A0A0G4MUW4)
  3-hydroxyanthranilate + O2 = (2Z,4Z)-2-amino-3-carboxymuconate 6-semialdehyde [RHEA:17953]

Sub-pathway: nicotinate D-ribonucleotide from quinolinate
Step 1 of 1: nicotinate-nucleotide diphosphorylase (carboxylating) (EC 2.4.2.19). Genes: BN1708_001599 (A0A0G4MYG5), BN1708_001591 (A0A0G4MZ99)
  nicotinate beta-D-ribonucleotide + CO2 + diphosphate = quinolinate + 5-phospho-alpha-D-ribose 1-diphosphate + 2 H(+) [RHEA:12733]

Sub-pathway: deamido-NAD(+) from nicotinate D-ribonucleotide
Step 1 of 1: nicotinate-nucleotide adenylyltransferase (EC 2.7.7.18); nicotinamide-nucleotide adenylyltransferase (EC 2.7.7.1). Genes: BN1708_001569 (A0A0G4MYR9), BN1708_008935 (A0A0G4N941)
  nicotinate beta-D-ribonucleotide + ATP + H(+) = deamido-NAD(+) + diphosphate [RHEA:22860]
  beta-nicotinamide D-ribonucleotide + ATP + H(+) = diphosphate + NAD(+) [RHEA:21360]

Sub-pathway: NAD(+) from deamido-NAD(+) (L-Gln route)
Step 1 of 1: NAD(+) synthase (glutamine-hydrolyzing) (EC 6.3.5.1). Genes: BN1708_008531 (A0A0G4N5F6)
  deamido-NAD(+) + L-glutamine + ATP + H2O = L-glutamate + AMP + diphosphate + NAD(+) + H(+) [RHEA:24384]

Not placed at a step:
Member. Genes: NAT10 (BN1708_007251, A0A0G4MRP4)
  a cytidine in 18S rRNA + acetyl-CoA + ATP + H2O = an N(4)-acetylcytidine in 18S rRNA + ADP + phosphate + CoA + H(+) [RHEA:51424]
  a cytidine in tRNA + acetyl-CoA + ATP + H2O = an N(4)-acetylcytidine in tRNA + ADP + phosphate + CoA + H(+) [RHEA:53876]
Other members. Genes: BN1708_017004 (A0A0G4KEB2), BN1708_008545 (A0A0G4N5J8)

Pathway: NAD(+) biosynthesis (cofactor biosynthesis) in Verticillium longisporum.
